One subsystem of AGORA2 Treponema succinifaciens DSM 2489, a genome-scale metabolic model of Treponema succinifaciens DSM 2489, version 2.01: 24 reactions and 21 genes.

1. 4-amino-4-deoxychorismate synthase, EC 2.6.1.85
   chorismate + L-glutamine → 4-amino-4-deoxychorismate + L-glutamate  (cytosol)
   Genes: TRESU_RS02140_CDS_1

2. 5-Formyltetrahydrofolate:L-glutamate N-formiminotransferase
   5-formyltetrahydrofolate(2-) + L-glutamate ⇌ proton + N-Formyl-L-glutamate + 5,6,7,8-Tetrahydrofolate  (cytosol)
   Genes: fmt or TRESU_RS00375_CDS_1

3. Dihydrofolate Reductase, EC 1.5.1.3
   7,8-Dihydrofolate + proton + Nicotinamide adenine dinucleotide phosphate - reduced ⇌ Nicotinamide adenine dinucleotide phosphate + 5,6,7,8-Tetrahydrofolate  (cytosol)
   Genes: TRESU_RS13945_CDS_1

4. TetrahydrofolateL-glutamate gamma-ligase (ADP-forming), EC 6.3.2.17
   ATP + L-glutamate + 5,6,7,8-Tetrahydrofolate → ADP + proton + hydrogenphosphate + Tetrahydrofolyl-[Glu](2)  (cytosol)
   Genes: TRESU_RS06415 and TRESU_RS06415

5. Formate-Tetrahydrofolate Ligase, EC 6.3.2.17
   ATP + Formate + 5,6,7,8-Tetrahydrofolate → 10-Formyltetrahydrofolate + ADP + hydrogenphosphate  (cytosol)
   Genes: TRESU_RS04180 or TRESU_RS04180_CDS_1

6. Folylpolyglutamate Synthetase (10Fthf), EC 6.3.2.17
   10-Formyltetrahydrofolate + ATP + 4 L-glutamate → 10-formyltetrahydrofolate-[Glu](5) + ADP + 3 Water + proton + hydrogenphosphate  (cytosol)
   Genes: TRESU_RS06415 and TRESU_RS06415

7. Methenyltetrahydrofolate Cyclohydrolase, EC 3.5.4.9
   Water + 5,10-Methenyltetrahydrofolate ⇌ 10-Formyltetrahydrofolate + proton  (cytosol)
   Genes: (TRESU_RS04180_CDS_1 or TRESU_RS04180) or (folD and folD)

8. Glutamate formiminotransferase (EC 2.1.2.5) @ Glutamate formyltransferase
   5-Formiminotetrahydrofolate + L-glutamate ⇌ N-Formimidoyl-L-glutamate + proton + 5,6,7,8-Tetrahydrofolate  (cytosol)
   Genes: TRESU_RS00375_CDS_1 or fmt

9. Glycine Cleavage System, EC 2.1.2.10
   Glycine + Nicotinamide adenine dinucleotide + 5,6,7,8-Tetrahydrofolate → Carbon dioxide + 5,10-Methylenetetrahydrofolate + Nicotinamide adenine dinucleotide - reduced + Ammonium  (cytosol)
   Genes: TRESU_RS04435_CDS_1 or purN

10. methylenetetrahydrofolate reductase NADPH2, EC 1.5.1.20
   5-Methyltetrahydrofolate + Nicotinamide adenine dinucleotide phosphate ⇌ 2 proton + 5,10-Methylenetetrahydrofolate + Nicotinamide adenine dinucleotide phosphate - reduced  (cytosol)
   Genes: metF

11. Methylenetetrahydrofolate Dehydrogenase (NADP), EC 1.5.1.5
   5,10-Methylenetetrahydrofolate + Nicotinamide adenine dinucleotide phosphate ⇌ 5,10-Methenyltetrahydrofolate + Nicotinamide adenine dinucleotide phosphate - reduced  (cytosol)
   Genes: folD and folD

12. aminomethyltransferase
   5-formyltetrahydrofolate(2-) + proton ⇌ Water + 5,10-Methenyltetrahydrofolate  (cytosol)
   Genes: TRESU_RS04435_CDS_1 or purN

13. rxn03005
   N2-Formyl-N1-(5-phospho-D-ribosyl)glycinamide + 2 proton + 5,6,7,8-Tetrahydrofolate ⇌ N1-(5-Phospho-D-ribosyl)glycinamide + Water + 5,10-Methenyltetrahydrofolate  (cytosol)
   Genes: TRESU_RS04435_CDS_1 or purN

14. dihydrofolate synthase, EC 6.3.2.12
   ATP + Dihydropteroate + L-glutamate → ADP + 7,8-Dihydrofolate + proton + hydrogenphosphate  (cytosol)
   Genes: TRESU_RS06415 and TRESU_RS06415

15. dihydrofolate reductase, EC 1.5.1.3
   7,8-Dihydrofolate + Nicotinamide adenine dinucleotide phosphate ⇌ Folate + Nicotinamide adenine dinucleotide phosphate - reduced  (cytosol)
   Genes: TRESU_RS13945_CDS_1

16. alkaline phosphatase (Dihydroneopterin), EC 3.1.3.1
   7,8-dihydroneopterin 3-triphosphate(4-) + 3 Water → Dihydroneopterin + 2 proton + 3 hydrogenphosphate  (cytosol)
   Genes: TRESU_RS08330

17. dihydropteroate synthase, EC 2.5.1.15
   2-Amino-4-hydroxy-6-hydroxymethyl-7,8-dihydropteridine + 4-Aminobenzoate → Dihydropteroate + Water  (cytosol)
   Genes: (TRESU_RS05855_CDS_1 or folP) or TRESU_RS10725_CDS_1

18. 5-Formethyltetrahydrofolate Cyclo-Ligase, EC 6.3.3.2
   5-formyltetrahydrofolate(2-) + ATP → ADP + 5,10-Methenyltetrahydrofolate + hydrogenphosphate  (cytosol)
   Genes: TRESU_RS07420 or TRESU_RS07420_CDS_1

19. 2-amino-4-hydroxy-6-hydroxymethyldihydropteridine diphosphokinase, EC 2.7.6.3
   2-Amino-4-hydroxy-6-hydroxymethyl-7,8-dihydropteridine + ATP → 2-Amino-4-hydroxy-6-hydroxymethyl-7,8-dihydropteridine diphosphate + AMP + proton  (cytosol)
   Genes: folK

20. dihydropteroate synthase, EC 2.5.1.15
   2-Amino-4-hydroxy-6-hydroxymethyl-7,8-dihydropteridine diphosphate + 4-Aminobenzoate → Dihydropteroate + Diphosphate  (cytosol)
   Genes: (TRESU_RS05855_CDS_1 or folP) or TRESU_RS10725_CDS_1

21. GTP 7, 8-8, 9-Dihydrolase, EC 3.5.4.16
   GTP + Water → Formamidopyrimidine nucleoside triphosphate  (cytosol)
   Genes: folE2 or (TRESU_RS05215_CDS_1 or ade)

22. Formamidopyrimidine Nucleoside Triphosphate 7, 8-8, 9-Dihydrolase, EC 3.5.4.16
   Formamidopyrimidine nucleoside triphosphate + Water → 2,5-Diaminopyrimidine nucleoside triphosphate + Formate + proton  (cytosol)
   Genes: folE2 or (ade or TRESU_RS05215_CDS_1)

23. GTP 7, 8-8, 9-Dihydrolase, EC 3.5.4.16
   2,5-Diaminopyrimidine nucleoside triphosphate → 2,5-Diamino-6-(5-triphosphoryl-3,4-trihydroxy-2-oxopentyl)- amino-4-oxopyrimidine  (cytosol)
   Genes: folE2 or (ade or TRESU_RS05215_CDS_1)

24. 2-Amino-4-Hydroxy-6- (Erythro-1, 2, 3-Trihydroxypropyl) Dihydropteridine Triphosphate 7, 8-8, 9-Dihydrolase, EC 3.5.4.16
   7,8-dihydroneopterin 3-triphosphate(4-) + Water → 2,5-Diamino-6-(5-triphosphoryl-3,4-trihydroxy-2-oxopentyl)- amino-4-oxopyrimidine  (cytosol)
   Genes: folE2 or (TRESU_RS05215_CDS_1 or ade)

Genes: fmt, TRESU_RS00375_CDS_1, TRESU_RS02140_CDS_1, TRESU_RS08330, TRESU_RS13945_CDS_1, TRESU_RS06415, TRESU_RS05855_CDS_1, folP, TRESU_RS10725_CDS_1, TRESU_RS04435_CDS_1, purN, TRESU_RS07420, TRESU_RS07420_CDS_1, TRESU_RS04180, TRESU_RS04180_CDS_1, folK, metF, folD, folE2, TRESU_RS05215_CDS_1, ade

Subsystem: Folate metabolism